Organism: Azospirillum lipoferum. Proteins placed by automatic annotation (unreviewed entries).

Sub-pathway: 2-hydroxy-3-oxosuccinate from L-tartrate
Step 1 of 1: tartrate dehydrogenase (EC 1.1.1.93); tartrate decarboxylase (EC 4.1.1.73); D-malate dehydrogenase (decarboxylating) (EC 1.1.1.83). Genes: FZ942_15930 (A0A5A9GMU6)
  (2R,3S)-tartrate + NAD(+) = 2-hydroxy-3-oxosuccinate + NADH + H(+) [RHEA:16457]
  (2R,3R)-tartrate + H(+) = (R)-glycerate + CO2 [RHEA:13317]
  (R)-malate + NAD(+) = pyruvate + CO2 + NADH [RHEA:18365]
  tartrate + NAD(+) = 2-hydroxy-3-oxosuccinate + NADH + H(+) [RHEA:18853]
  (2R,3R)-tartrate + NAD(+) = 2-hydroxy-3-oxosuccinate + NADH + H(+) [RHEA:15209]

Pathway: tartrate degradation (carbohydrate acid metabolism) in Azospirillum lipoferum.
